EMBL GEMs Pseudoruegeria aquimaris CECT 7680: Pyruvate metabolism
Organism: Pseudoruegeria aquimaris CECT 7680
11 reactions and 14 genes.
The model file names no subsystems; reactions are grouped by the subsystem or pathway that their identifiers have in BiGG, VMH, KEGG or MetaCyc, so a group may be only a fragment of its pathway.

- Acetate + ATP ⇌ Acetyl phosphate + ADP in the cytosol. Acetate kinase (EC 2.7.2.15), encoded by WP_085868205.1.
- Acetyl-CoA + Phosphate ⇌ Acetyl phosphate + CoA in the cytosol. Phosphotransacetylase (EC 2.3.1.8), encoded by WP_085868207.1 or WP_085869109.1.
- Acetate + ATP + CoA → Acetyl-CoA + AMP + Diphosphate in the cytosol. Acetyl-CoA synthetase (EC 6.2.1.1), encoded by WP_085866913.1 or WP_085867772.1 or WP_085869049.1.
- Acetate + Succinyl-CoA ⇌ Acetyl-CoA + Succinate in the cytosol. Succinyl-CoA:acetate CoA transferase (EC 2.8.3.18), no gene assigned.
- Acetol + H+ + NADPH → (S)-Propane-1,2-diol + NADP+ in the cytosol. Aldose reductase (acetol), no gene assigned.
- L-Lactate ⇌ D-Lactate in the cytosol. Lactate racemase (EC 5.1.2.1), no gene assigned.
- Reduced glutathione + D-Lactaldehyde + NAD+ ⇌ H+ + (R)-S-Lactoylglutathione + NADH in the cytosol. D-Lactaldehyde NAD+ oxidoreductase (glutathione-formylating), encoded by WP_085869074.1.
- H+ + Oxaloacetate → CO2 + Pyruvate in the cytosol. Oxaloacetate decarboxylase (EC 4.1.1.3), encoded by WP_085866817.1.
- CoA + H+ + Pyruvate + Flavodoxin (oxidized) - obsolete → Acetyl-CoA + CO2 + Flavodoxin (reduced) - obsolete in the cytosol. Pyruvate flavodoxin oxidoreductase (EC 1.2.7.-, 1.2.7.1), encoded by (WP_085867806.1 and WP_085869541.1) or (WP_085867806.1 and WP_085869889.1).
- Acetaldehyde + H+ + NADH → Ethanol + NAD+ in the cytosol. Alcohol dehydrogenase  reverse rxn  acetaldehyde   ethanol (EC 1.1.1.71), encoded by WP_085866950.1 or WP_085867514.1 or WP_085868910.1.
- Ethanol + NAD+ ⇌ Acetaldehyde + H+ + NADH in the cytosol. Alcohol dehydrogenase (ethanol) (EC 1.1.1.71), encoded by WP_085866950.1 or WP_085867514.1 or WP_085868910.1 or WP_085869074.1.